Protein homeostasis > ubiquitin-proteasome system > N-degron pathways > Arg/N-degron pathway > Arg/N-recognin activities
Acer truncatum, MapMan bin assignment (PLAZA 5.0)

Identifier: 19.2.1.2.2
Parent bin: Protein homeostasis > ubiquitin-proteasome system > N-degron pathways > Arg/N-degron pathway
Child terms with annotated genes: Protein homeostasis > ubiquitin-proteasome system > N-degron pathways > Arg/N-degron pathway > Arg/N-recognin activities > type-I-residues E3 ubiquitin ligase (PRT6) (1); Protein homeostasis > ubiquitin-proteasome system > N-degron pathways > Arg/N-degron pathway > Arg/N-recognin activities > type-II-residues E3 ubiquitin ligase (PRT1) (1)

Protein homeostasis > ubiquitin-proteasome system > N-degron pathways > Arg/N-degron pathway > Arg/N-recognin activities > type-I-residues E3 ubiquitin ligase (PRT6) (1):
Atru.chr8.1978

Protein homeostasis > ubiquitin-proteasome system > N-degron pathways > Arg/N-degron pathway > Arg/N-recognin activities > type-II-residues E3 ubiquitin ligase (PRT1) (1):
- Atru.chr4.1724
